Pathway: Methane metabolism - Cloacibacillus porcorum
KEGG pathway cpor00680
Organism: Cloacibacillus porcorum (Prokaryotes > Bacteria > Synergistota > Cloacibacillus)
The steps and any description are KEGG's general ones. This genome's genes are matched to them by orthology.
Class: Metabolism > Energy metabolism

Methane is metabolized principally by methanotrophs and methanogens in the global carbon cycle. Methanotrophs consume methane as the only source of carbon, while methanogens produce methane as a metabolic byproduct. Methylotrophs, which are microorganisms that can obtain energy for growth by oxidizing one-carbon compounds, such as methanol and methane, are situated between methanotrophs and methanogens. Methanogens can obtain energy for growth by converting a limited number of substrates to methane under anaerobic conditions. Three types of methanogenic pathways are known: CO2 to methane, methanol to methane, and acetate to methane. Methanogens use 2-mercaptoethanesulfonate (CoM; coenzyme M) as the terminal methyl carrier in methanogenesis and have four enzymes for CoM biosynthesis. Coenzyme B-Coenzyme M heterodisulfide reductase (Hdr), requiring for the final reaction steps of methanogenic pathway, is divided into two types: cytoplasmic HdrABC in most methanogens and membrane-bound HdrED in Methanosarcina species. In methanotrophs and methyltrophs methane is oxidized to form formaldehyde, which is at the diverging point for further oxidation to CO2 for energy source and assimilation for biosynthesis. There are three pathways that convert formaldehyde to C2 or C3 compounds: serine pathway, ribulose monophosphate pathway, and xylulose monophosphate pathway. The first two pathways are found in prokaryotes and the third is found in yeast. As a special case of methylotrophs, various amines can be used as carbon sources in trimethylamine metabolism.

## Methanogenesis, methylamine/dimethylamine/trimethylamine => methane (module M00563, partly present)
1. Methylamine => 2-(Methylthio)ethanesulfonate. Methylamine + Coenzyme M <=> Ammonia + 2-(Methylthio)ethanesulfonate (R09998, EC 2.1.1.247, 2.1.1.248). Catalysed by [methyl-Co(III) methylamine-specific corrinoid protein]:coenzyme M methyltransferase: BED41_14920; methylamine---corrinoid protein Co-methyltransferase: BED41_14915.
2. New starting compound: Dimethylamine => 2-(Methylthio)ethanesulfonate. Dimethylamine + Coenzyme M <=> 2-(Methylthio)ethanesulfonate + Methylamine (R09999, EC 2.1.1.247). Catalysed by [methyl-Co(III) methylamine-specific corrinoid protein]:coenzyme M methyltransferase: BED41_14920; dimethylamine corrinoid protein: BED41_14910.
3. New starting compound: Trimethylamine => 2-(Methylthio)ethanesulfonate. Trimethylamine + Coenzyme M <=> 2-(Methylthio)ethanesulfonate + Dimethylamine (R09124, EC 2.1.1.247, 2.1.1.250). Catalysed by [methyl-Co(III) methylamine-specific corrinoid protein]:coenzyme M methyltransferase: BED41_14920; trimethylamine---corrinoid protein Co-methyltransferase: BED41_15000.
4. 2-(Methylthio)ethanesulfonate + Coenzyme B => Methane + Coenzyme M 7-mercaptoheptanoylthreonine-phosphate heterodisulfide. Reaction R04541. No gene is listed for this step.
5. Coenzyme M 7-mercaptoheptanoylthreonine-phosphate heterodisulfide => Coenzyme B. Coenzyme B + Coenzyme M + 2 Reduced ferredoxin + 2 CO2 + 2 H+ <=> Coenzyme M 7-mercaptoheptanoylthreonine-phosphate heterodisulfide + 2 Oxidized ferredoxin + 2 Formate (R11944, EC 1.8.98.6). Catalysed by formate dehydrogenase (coenzyme F420) alpha subunit: BED41_00295.

## Serine biosynthesis, glycerate-3P => serine (module M00020, partly present)
1. 3-Phospho-D-glycerate => 3-Phosphonooxypyruvate. 3-Phospho-D-glycerate + NAD+ <=> 3-Phosphonooxypyruvate + NADH + H+ (R01513, EC 1.1.1.95). Catalysed by D-3-phosphoglycerate dehydrogenase / 2-oxoglutarate reductase: BED41_03610, BED41_07800.
2. 3-Phosphonooxypyruvate => O-Phospho-L-serine. Reaction R04173. No gene is listed for this step.
3. O-Phospho-L-serine => L-Serine. O-Phospho-L-serine + H2O <=> L-Serine + Orthophosphate (R00582, EC 3.1.3.3). Catalysed by phosphoserine phosphatase: BED41_07805.

## Formaldehyde assimilation, ribulose monophosphate pathway (module M00345, partly present)
1. D-Ribulose 5-phosphate + Formaldehyde => D-arabino-Hex-3-ulose 6-phosphate. Reaction R05338. No gene is listed for this step.
2. D-arabino-Hex-3-ulose 6-phosphate => D-Fructose 6-phosphate. Reaction R05339. No gene is listed for this step.
3. D-Fructose 6-phosphate => D-Fructose 1,6-bisphosphate. ATP + D-Fructose 6-phosphate <=> ADP + D-Fructose 1,6-bisphosphate (R00756, EC 2.7.1.11). Catalysed by 6-phosphofructokinase 1: BED41_06970.
4. D-Fructose 1,6-bisphosphate <=> D-Glyceraldehyde 3-phosphate. D-Fructose 1,6-bisphosphate <=> Glycerone phosphate + D-Glyceraldehyde 3-phosphate (R01068, EC 4.1.2.13). Catalysed by fructose-bisphosphate aldolase, class II: BED41_12205.

## Further reactions
- L-Serine => Hydroxypyruvate. L-Serine + Glyoxylate <=> Hydroxypyruvate + Glycine (R00588, EC 2.6.1.45). Catalysed by alanine-glyoxylate transaminase / serine-glyoxylate transaminase / serine-pyruvate transaminase: BED41_14265.
- Hydroxypyruvate => D-Glycerate. D-Glycerate + NAD+ <=> Hydroxypyruvate + NADH + H+ (R01388, EC 1.1.1.29). Catalysed by glycerate dehydrogenase: BED41_12455.
- D-Glycerate => 2-Phospho-D-glycerate. D-Glycerate + ATP <=> 2-Phospho-D-glycerate + ADP (R08572, EC 2.7.1.165). Catalysed by glycerate 2-kinase: BED41_04765.
- 2-Phospho-D-glycerate <=> Phosphoenolpyruvate. 2-Phospho-D-glycerate <=> Phosphoenolpyruvate + H2O (R00658, EC 4.2.1.11). Catalysed by enolase 1/2/3: BED41_05860.
- CO2 => Formylmethanofuran. Formylmethanofuran + 2 Oxidized ferredoxin + H2O <=> Methanofuran + 2 Reduced ferredoxin + CO2 + 2 H+ (R03015, EC 1.2.7.12). Catalysed by formylmethanofuran dehydrogenase subunit E: BED41_07380.
- Acetate <=> Acetyl phosphate. ATP + Acetate <=> ADP + Acetyl phosphate (R00315, EC 2.7.2.1). Catalysed by acetate kinase: BED41_06145.
- (2R)-O-Phospho-3-sulfolactate => (2R)-3-Sulfolactate. (2R)-O-Phospho-3-sulfolactate + H2O <=> (2R)-3-Sulfolactate + Orthophosphate (R05789, EC 3.1.3.71). Catalysed by 2-phosphosulfolactate phosphatase: BED41_14705.
- D-Fructose 1,6-bisphosphate => D-Fructose 6-phosphate. D-Fructose 1,6-bisphosphate + H2O <=> D-Fructose 6-phosphate + Orthophosphate (R00762, EC 3.1.3.11). Catalysed by fructose-1,6-bisphosphatase II: BED41_09510.
- CO2 <=> CO. CO + H2O + 2 Oxidized ferredoxin <=> CO2 + 2 Reduced ferredoxin + 2 H+ (R07157, EC 1.2.7.4). Catalysed by anaerobic carbon-monoxide dehydrogenase iron sulfur subunit: BED41_06290; anaerobic carbon-monoxide dehydrogenase catalytic subunit: BED41_06285.
- 2-Phospho-D-glycerate <=> 3-Phospho-D-glycerate (R01518, EC 5.4.2.11). Catalysed by 2,3-bisphosphoglycerate-dependent phosphoglycerate mutase: gpmA (BED41_13715).
- Formate => CO2. Formate + Coenzyme F420 <=> CO2 + Reduced coenzyme F420 (R10797, EC 1.17.98.3). Catalysed by formate dehydrogenase (coenzyme F420) alpha subunit: BED41_00295.
- Formylmethanofuran => Formate. Formylmethanofuran + H2O <=> Formate + Methanofuran (R08060, EC 1.2.7.12). Catalysed by formylmethanofuran dehydrogenase subunit E: BED41_07380.
- Acetyl-CoA => Pyruvate. 2 Reduced ferredoxin + Acetyl-CoA + CO2 + 2 H+ <=> 2 Oxidized ferredoxin + Pyruvate + CoA (R01196, EC 1.2.7.1). Catalysed by pyruvate ferredoxin oxidoreductase alpha subunit: porA (BED41_12005); pyruvate ferredoxin oxidoreductase beta subunit: BED41_12010; pyruvate ferredoxin oxidoreductase delta subunit: BED41_12000.
